Organism: Hydrocarboniclastica marina. Proteins placed by automatic annotation (unreviewed entries).

Sub-pathway: FAD from FMN
Step 1 of 1: FAD synthase (EC 2.7.7.2); riboflavin kinase (EC 2.7.1.26). Genes: soil367_03620 (A0A4V1D8G4)
  FMN + ATP + H(+) = FAD + diphosphate [RHEA:17237]
  riboflavin + ATP = FMN + ADP + H(+) [RHEA:14357]

Pathway: FAD biosynthesis (cofactor biosynthesis) in Hydrocarboniclastica marina.
